Ligand: rspo4
Organism: Danio rerio

Receptors in cell-cell communication lists:
1. lgr4 (Leucine-rich repeat-containing G protein-coupled receptor 4): listed by ConnectomeDB2025; inferred from the human pair; PMID 21693646, 21727895
2. lgr6 (Leucine-rich repeat-containing G protein-coupled receptor 6): listed by ConnectomeDB2025; inferred from the human pair; PMID 21727895